# Pyrimidine metabolism - Shewanella mesophila
KEGG pathway smes00240
Organism: Shewanella mesophila (Prokaryotes > Bacteria > other Gammaproteobacteria > Shewanella)
The steps and any description are KEGG's general ones. This genome's genes are matched to them by orthology.
Class: Metabolism > Nucleotide metabolism

## De novo pyrimidine biosynthesis, glutamine (+ PRPP) => UMP (module M00051, complete in this genome)
Step 1: L-Glutamine => Carbamoyl phosphate. 2 ATP + L-Glutamine + HCO3- + H2O <=> 2 ADP + Orthophosphate + L-Glutamate + Carbamoyl phosphate (R00575, EC 6.3.5.5). Catalysed by carbamoyl-phosphate synthase large subunit: carB (K0I73_05245); carbamoyl-phosphate synthase small subunit: carA (K0I73_05240).
Step 2: Carbamoyl phosphate => N-Carbamoyl-L-aspartate. Carbamoyl phosphate + L-Aspartate <=> Orthophosphate + N-Carbamoyl-L-aspartate (R01397, EC 2.1.3.2). Catalysed by aspartate carbamoyltransferase catalytic subunit: pyrB (K0I73_13275); aspartate carbamoyltransferase regulatory subunit: pyrI (K0I73_13280).
Step 3: N-Carbamoyl-L-aspartate <=> (S)-Dihydroorotate. (S)-Dihydroorotate + H2O <=> N-Carbamoyl-L-aspartate (R01993, EC 3.5.2.3). Catalysed by dihydroorotase: pyrC (K0I73_15715).
Step 4: (S)-Dihydroorotate <=> Orotate. (S)-Dihydroorotate + Quinone <=> Orotate + Hydroquinone (R01868, EC 1.3.5.2). Catalysed by dihydroorotate dehydrogenase: pyrD (K0I73_08410).
Step 5: Orotate + 5-Phospho-alpha-D-ribose 1-diphosphate <=> Orotidine 5'-phosphate. Orotidine 5'-phosphate + Diphosphate <=> Orotate + 5-Phospho-alpha-D-ribose 1-diphosphate (R01870, EC 2.4.2.10). Catalysed by orotate phosphoribosyltransferase: pyrE (K0I73_16990).
Step 6: Orotidine 5'-phosphate => UMP. Orotidine 5'-phosphate <=> UMP + CO2 (R00965, EC 4.1.1.23). Catalysed by orotidine-5'-phosphate decarboxylase: pyrF (K0I73_09235).

## Pyrimidine deoxyribonucleotide biosynthesis, UDP => dTTP (module M00938, complete in this genome)
Step 1: UDP => dUDP. dUDP + Thioredoxin disulfide + H2O <=> Thioredoxin + UDP (R02018, EC 1.17.4.1). Catalysed by ribonucleoside-diphosphate reductase alpha chain: nrdA (K0I73_09175); ribonucleoside-diphosphate reductase beta chain: nrdB (K0I73_09170).
Step 2: dUDP <=> dUTP. ATP + dUDP <=> ADP + dUTP (R02331, EC 2.7.4.6). Catalysed by nucleoside-diphosphate kinase: ndk (K0I73_10900).
Step 3: dUTP => dUMP. dUTP + H2O <=> dUMP + Diphosphate (R02100, EC 3.6.1.23). Catalysed by dUTP diphosphatase: dut (K0I73_16970).
Step 4: dUMP => dTMP. dUMP + 5,10-Methylenetetrahydrofolate <=> Dihydrofolate + dTMP (R02101, EC 2.1.1.45). Catalysed by thymidylate synthase: K0I73_14045.
Step 5: dTMP => dTDP. ATP + dTMP <=> ADP + dTDP (R02094, EC 2.7.4.9). Catalysed by dTMP kinase: tmk (K0I73_11290).
Step 6: dTDP <=> dTTP. ATP + dTDP <=> ADP + dTTP (R02093, EC 2.7.4.6). Catalysed by nucleoside-diphosphate kinase: ndk.

## Pyrimidine ribonucleotide biosynthesis, UMP => UDP/UTP,CDP/CTP (module M00052, complete in this genome)
Step 1: UMP <=> UDP. ATP + UMP <=> ADP + UDP (R00158, EC 2.7.4.22). Catalysed by uridylate kinase: pyrH (K0I73_06190).
Step 2: UDP <=> UTP. ATP + UDP <=> ADP + UTP (R00156, EC 2.7.4.6). Catalysed by nucleoside-diphosphate kinase: ndk.
Step 3: UTP => CTP. ATP + UTP + Ammonia <=> ADP + Orthophosphate + CTP (R00571, EC 6.3.4.2). Catalysed by CTP synthase: K0I73_13195. Alternatively: ATP + UTP + L-Glutamine + H2O <=> ADP + Orthophosphate + CTP + L-Glutamate (R00573, EC 6.3.4.2). Catalysed by CTP synthase: K0I73_13195.
Step 4: CTP <=> CDP. ATP + CDP <=> ADP + CTP (R00570, EC 2.7.4.6). Catalysed by nucleoside-diphosphate kinase: ndk.

## Deoxyribonucleotide biosynthesis, ADP/GDP/CDP/UDP => dATP/dGTP/dCTP/dUTP (module M00053, complete in this genome)
Step 1: ADP => dADP. dADP + Thioredoxin disulfide + H2O <=> Thioredoxin + ADP (R02017, EC 1.17.4.1). Catalysed by ribonucleoside-diphosphate reductase alpha chain: nrdA; ribonucleoside-diphosphate reductase beta chain: nrdB.
Step 2: dADP => dATP. ATP + dADP <=> ADP + dATP (R01137, EC 2.7.4.6). Catalysed by nucleoside-diphosphate kinase: ndk.
Step 3: New starting compound: GDP => dGDP. dGDP + Thioredoxin disulfide + H2O <=> GDP + Thioredoxin (R02019, EC 1.17.4.1). Catalysed by ribonucleoside-diphosphate reductase alpha chain: nrdA; ribonucleoside-diphosphate reductase beta chain: nrdB.
Step 4: dGDP => dGTP. ATP + dGDP <=> ADP + dGTP (R01857, EC 2.7.4.6). Catalysed by nucleoside-diphosphate kinase: ndk.
Step 5: New starting compound: CDP => dCDP. dCDP + Thioredoxin disulfide + H2O <=> Thioredoxin + CDP (R02024, EC 1.17.4.1). Catalysed by ribonucleoside-diphosphate reductase alpha chain: nrdA; ribonucleoside-diphosphate reductase beta chain: nrdB.
Step 6: dCDP <=> dCTP. ATP + dCDP <=> ADP + dCTP (R02326, EC 2.7.4.6). Catalysed by nucleoside-diphosphate kinase: ndk.
Step 7: New starting compound: UDP => dUDP. Reaction R02018 (nrdA, nrdB), as in step 1 of module M00938.
Step 8: dUDP <=> dUTP. Reaction R02331 (ndk), as in step 2 of module M00938.

## Further reactions
- Uracil => UMP. UMP + Diphosphate <=> Uracil + 5-Phospho-alpha-D-ribose 1-diphosphate (R00966, EC 2.4.2.9). Catalysed by uracil phosphoribosyltransferase: upp (K0I73_11620).
- UMP => Uridine. UMP + H2O <=> Uridine + Orthophosphate (R00963, EC 3.1.3.5, 3.1.3.-). Catalysed by 5'-nucleotidase: K0I73_12860; 5'-nucleotidase: K0I73_11635; 5'/3'-nucleotidase: surE (K0I73_13165); pyrimidine 5'-nucleotidase: yjjG (K0I73_01625); 5'-nucleotidase / UDP-sugar diphosphatase: ushA (K0I73_10195), ushA (K0I73_16160).
- Uridine => UMP. ATP + Uridine <=> ADP + UMP (R00964, EC 2.7.1.48). Catalysed by uridine kinase: udk (K0I73_11310).
- UMP => Uracil. UMP + H2O <=> Uracil + D-Ribose 5-phosphate (R12955, EC 3.2.2.10). Catalysed by pyrimidine/purine-5'-nucleotide nucleosidase: ppnN (K0I73_05620).
- Uridine => UMP. UTP + Uridine <=> UDP + UMP (R00967). Catalysed by uridine kinase: udk.
- Uridine => UMP. GTP + Uridine <=> GDP + UMP (R00968, EC 2.7.1.48). Catalysed by uridine kinase: udk.
- Uridine => UMP. ITP + Uridine <=> IDP + UMP (R00970). Catalysed by uridine kinase: udk.
- Uridine => Uracil. Uridine + H2O <=> Uracil + D-Ribose (R01080, EC 3.2.2.3, 3.2.2.8). Catalysed by pyrimidine-specific ribonucleoside hydrolase: rihA (K0I73_15380).
- Uridine <=> Uracil. Uridine + Orthophosphate <=> Uracil + alpha-D-Ribose 1-phosphate (R01876, EC 2.4.2.2, 2.4.2.3). Catalysed by uridine phosphorylase: udp (K0I73_02345); purine/pyrimidine-nucleoside phosphorylase: K0I73_17475.
- Uridine => UMP. dGTP + Uridine <=> dGDP + UMP (R01880). Catalysed by uridine kinase: udk.
- Uridine => UMP. dTTP + Uridine <=> dTDP + UMP (R02097). Catalysed by uridine kinase: udk.
- Uridine => UMP. dCTP + Uridine <=> dCDP + UMP (R02327). Catalysed by uridine kinase: udk.
- Uridine => UMP. dUTP + Uridine <=> dUDP + UMP (R02332). Catalysed by uridine kinase: udk.
- dUMP => dUDP. ATP + dUMP <=> ADP + dUDP (R02098, EC 2.7.4.9). Catalysed by dTMP kinase: tmk.
- dUMP => Deoxyuridine. dUMP + H2O <=> Deoxyuridine + Orthophosphate (R02102, EC 3.1.3.5, 3.1.3.89, 3.1.3.-). Catalysed by 5'-nucleotidase: K0I73_12860; 5'-nucleotidase: K0I73_11635; 5'/3'-nucleotidase: surE; 5'-deoxynucleotidase: yfbR (K0I73_09765); pyrimidine 5'-nucleotidase: yjjG; 5'-nucleotidase / UDP-sugar diphosphatase: ushA.
- Deoxyuridine => dUMP. ATP + Deoxyuridine <=> ADP + dUMP (R02099, EC 2.7.1.21). Catalysed by thymidine kinase: K0I73_06430.
- Deoxyuridine <=> Uracil. Deoxyuridine + Orthophosphate <=> Uracil + 2-Deoxy-D-ribose 1-phosphate (R02484, EC 2.4.2.3, 2.4.2.4). Catalysed by uridine phosphorylase: udp; thymidine phosphorylase: deoA (K0I73_05375).
- dTMP => Thymidine. dTMP + H2O <=> Thymidine + Orthophosphate (R01569, EC 3.1.3.5, 3.1.3.89, 3.1.3.-). Catalysed by 5'-nucleotidase: K0I73_12860; 5'-nucleotidase: K0I73_11635; 5'/3'-nucleotidase: surE; 5'-deoxynucleotidase: yfbR; pyrimidine 5'-nucleotidase: yjjG; 5'-nucleotidase / UDP-sugar diphosphatase: ushA.
- Thymidine => dTMP. ATP + Thymidine <=> ADP + dTMP (R01567, EC 2.7.1.21). Catalysed by thymidine kinase: K0I73_06430.
- dTMP => Thymine. dTMP + H2O <=> Thymine + 2-Deoxy-D-ribose 1-phosphate (R12956, EC 3.2.2.10). Catalysed by pyrimidine/purine-5'-nucleotide nucleosidase: ppnN.
- Thymidine <=> Thymine + 2-Deoxy-D-ribose 1-phosphate. Thymidine + Orthophosphate <=> Thymine + 2-Deoxy-D-ribose 1-phosphate (R01570, EC 2.4.2.2, 2.4.2.4). Catalysed by thymidine phosphorylase: deoA; purine/pyrimidine-nucleoside phosphorylase: K0I73_17475.
- dTTP => dTMP. dTTP + H2O <=> dTMP + Diphosphate (R11323, EC 3.6.1.9, 3.6.1.-). Catalysed by nucleoside triphosphate diphosphatase: mazG (K0I73_13200); nucleoside triphosphate pyrophosphatase: K0I73_01810.
- UTP => UMP. UTP + H2O <=> UMP + Diphosphate (R00662, EC 3.6.1.9, 3.6.1.-). Catalysed by nucleoside triphosphate diphosphatase: mazG; nucleoside triphosphate pyrophosphatase: K0I73_01810; UTP pyrophosphatase: K0I73_07030.
- UTP => dUTP. UTP + Formate <=> dUTP + CO2 + H2O (R11635, EC 1.1.98.6). Catalysed by ribonucleoside-triphosphate reductase (formate): nrdD (K0I73_07055).
- CTP => CMP. CTP + H2O <=> CMP + Diphosphate (R00515, EC 3.6.1.9, 3.6.1.-). Catalysed by nucleoside triphosphate diphosphatase: mazG; nucleoside triphosphate pyrophosphatase: K0I73_01810.
- CMP => Cytosine. CMP + H2O <=> Cytosine + D-Ribose 5-phosphate (R00510, EC 3.2.2.10). Catalysed by pyrimidine/purine-5'-nucleotide nucleosidase: ppnN.
- Cytosine <=> Cytidine. Cytidine + Orthophosphate <=> Cytosine + alpha-D-Ribose 1-phosphate (R02296, EC 2.4.2.2). Catalysed by purine/pyrimidine-nucleoside phosphorylase: K0I73_17475.
- Cytidine => CMP. ATP + Cytidine <=> ADP + CMP (R00513, EC 2.7.1.48). Catalysed by uridine kinase: udk.
- CMP => Cytidine. CMP + H2O <=> Cytidine + Orthophosphate (R00511, EC 3.1.3.5, 3.1.3.-). Catalysed by 5'-nucleotidase: K0I73_12860; 5'-nucleotidase: K0I73_11635; 5'/3'-nucleotidase: surE; pyrimidine 5'-nucleotidase: yjjG; 5'-nucleotidase / UDP-sugar diphosphatase: ushA.
- Cytidine => CMP. UTP + Cytidine <=> UDP + CMP (R00516). Catalysed by uridine kinase: udk.
- CMP <=> CDP. ATP + CMP <=> ADP + CDP (R00512, EC 2.7.4.25). Catalysed by CMP/dCMP kinase: cmk (K0I73_09210).
- dCMP => dUMP. dCMP + H2O <=> dUMP + Ammonia (R01663, EC 3.5.4.12). Catalysed by dCMP deaminase: K0I73_04130.
- dCMP => Deoxycytidine. dCMP + H2O <=> Deoxycytidine + Orthophosphate (R01664, EC 3.1.3.5, 3.1.3.89, 3.1.3.-). Catalysed by 5'-nucleotidase: K0I73_12860; 5'-nucleotidase: K0I73_11635; 5'/3'-nucleotidase: surE; 5'-deoxynucleotidase: yfbR; pyrimidine 5'-nucleotidase: yjjG; 5'-nucleotidase / UDP-sugar diphosphatase: ushA.
- dCMP <=> dCDP. ATP + dCMP <=> ADP + dCDP (R01665, EC 2.7.4.25). Catalysed by CMP/dCMP kinase: cmk.
- 2'-Deoxy-5-hydroxymethylcytidine-5'-diphosphate => 2'-Deoxy-5-hydroxymethylcytidine-5'-triphosphate. 2'-Deoxy-5-hydroxymethylcytidine-5'-diphosphate + ATP <=> 2'-Deoxy-5-hydroxymethylcytidine-5'-triphosphate + ADP (R00139, EC 2.7.4.6). Catalysed by nucleoside-diphosphate kinase: ndk.
- Deoxycytidine => Deoxyuridine. Deoxycytidine + H2O <=> Deoxyuridine + Ammonia (R02485, EC 3.5.4.5). Catalysed by cytidine deaminase: cdd (K0I73_11150).
- dCTP => dUTP. dCTP + H2O <=> dUTP + Ammonia (R02325, EC 3.5.4.13). Catalysed by dCTP deaminase: dcd (K0I73_11305).
- Cytidine => CMP. GTP + Cytidine <=> GDP + CMP (R00517, EC 2.7.1.48). Catalysed by uridine kinase: udk.
- Cytidine => CMP. dATP + Cytidine <=> dADP + CMP (R01548). Catalysed by uridine kinase: udk.
- Cytidine => Uridine. Cytidine + H2O <=> Uridine + Ammonia (R01878, EC 3.5.4.5). Catalysed by cytidine deaminase: cdd.
- Cytidine => CMP. dGTP + Cytidine <=> dGDP + CMP (R02091). Catalysed by uridine kinase: udk.
- Cytidine => Cytosine. Cytidine + H2O <=> Cytosine + D-Ribose (R02137, EC 3.2.2.8). Catalysed by pyrimidine-specific ribonucleoside hydrolase: rihA.
- Cytidine => CMP. dCTP + Cytidine <=> dCDP + CMP (R02371). Catalysed by uridine kinase: udk.
- Cytidine => CMP. dUTP + Cytidine <=> dUDP + CMP (R02372). Catalysed by uridine kinase: udk.
- CTP => dCTP. CTP + Formate <=> dCTP + CO2 + H2O (R11636, EC 1.1.98.6). Catalysed by ribonucleoside-triphosphate reductase (formate): nrdD.
- 2',3'-Cyclic UMP => 3'-UMP. 2',3'-Cyclic UMP + H2O <=> 3'-UMP (R03538, EC 3.1.4.16). Catalysed by 2',3'-cyclic-nucleotide 2'-phosphodiesterase / 3'-nucleotidase: K0I73_10340.
- 3'-UMP => Uridine. 3'-UMP + H2O <=> Uridine + Orthophosphate (R01877, EC 3.1.3.6). Catalysed by 2',3'-cyclic-nucleotide 2'-phosphodiesterase / 3'-nucleotidase: K0I73_10340; 5'/3'-nucleotidase: surE.
- 2',3'-Cyclic CMP => 3'-CMP. 2',3'-Cyclic CMP + H2O <=> 3'-CMP (R03929, EC 3.1.4.16). Catalysed by 2',3'-cyclic-nucleotide 2'-phosphodiesterase / 3'-nucleotidase: K0I73_10340.
- 3'-CMP => Cytidine. 3'-CMP + H2O <=> Cytidine + Orthophosphate (R02370, EC 3.1.3.6). Catalysed by 2',3'-cyclic-nucleotide 2'-phosphodiesterase / 3'-nucleotidase: K0I73_10340; 5'/3'-nucleotidase: surE.

## Compounds on the reference map, across all species
UDP; DNA; RNA; CMP; CTP; L-Glutamine; UTP; Urea; beta-Alanine; UMP; Uracil; CDP; 5-Phospho-alpha-D-ribose 1-diphosphate; Carbamoyl phosphate; Thymine; Thymidine; 3-Oxopropanoate; dCMP; Orotate; Uridine; (S)-Dihydroorotate; dTDP; dTMP; dUMP; Cytosine; Malonate; 5,6-Dihydrouracil; N-Carbamoyl-L-aspartate; dCTP; dTTP; dUTP; Cytidine; Deoxyuridine; 2-Deoxy-D-ribose 1-phosphate; dCDP; Barbiturate; Deoxycytidine; 3',5'-Cyclic CMP; 3-Hydroxypropanoate; Orotidine 5'-phosphate; Pseudouridine 5'-phosphate; (R)-3-Amino-2-methylpropanoate; dUDP; 3'-UMP; Carbamate; Pseudouridine; Methylmalonate; 2',3'-Cyclic CMP; 2',3'-Cyclic UMP; 5-Methylcytosine; 3-Ureidopropionate; 5-Hydroxymethyldeoxycytidylate; 5-Methylbarbiturate; 3'-CMP; P1,P4-Bis(5'-uridyl) tetraphosphate; 2'-Deoxy-5-hydroxymethylcytidine-5'-diphosphate; 2'-Deoxy-5-hydroxymethylcytidine-5'-triphosphate; 3-Oxo-3-ureidopropanoate; (Z)-3-Ureidoacrylate peracid; (Z)-3-Peroxyaminoacrylate; Aminoacrylate; Ureidoacrylate; 3-Oxo-3-ureidoisobutyrate; (R)-5,6-Dihydrothymine; (R)-3-Ureidoisobutyrate; 3',5'-Cyclic UMP

## Modules complete in this genome
- De novo pyrimidine biosynthesis, glutamine (+ PRPP) => UMP (M00051)
- Pyrimidine ribonucleotide biosynthesis, UMP => UDP/UTP,CDP/CTP (M00052)
- Deoxyribonucleotide biosynthesis, ADP/GDP/CDP/UDP => dATP/dGTP/dCTP/dUTP (M00053)
- Pyrimidine deoxyribonucleotide biosynthesis, UDP => dTTP (M00938)

## Related pathways
- Pentose phosphate pathway; Arginine biosynthesis; Alanine, aspartate and glutamate metabolism; Valine, leucine and isoleucine degradation; beta-Alanine metabolism
